A KEGG organism pathway
Organism: Shewanella putrefaciens CN-32 (Prokaryotes > Bacteria > other Gammaproteobacteria > Shewanella)
Projected from a reference pathway through KEGG orthologs, so not all of it need apply to this organism.

## Reactions
* Succinate + Quinone => Fumarate + Hydroquinone. Quinone + Succinate <=> Hydroquinone + Fumarate (R02164, EC 1.3.5.1). Catalysed by succinate dehydrogenase flavoprotein subunit: Sputcn32_3439; succinate dehydrogenase flavoprotein subunit: Sputcn32_2271; succinate dehydrogenase iron-sulfur subunit: Sputcn32_2270; succinate dehydrogenase cytochrome b subunit: Sputcn32_2273; succinate dehydrogenase membrane anchor subunit: Sputcn32_2272; succinate dehydrogenase flavoprotein subunit: Sputcn32_0354; succinate dehydrogenase iron-sulfur subunit: Sputcn32_0353; succinate dehydrogenase subunit C: Sputcn32_0352; succinate dehydrogenase subunit D: Sputcn32_0351; succinate dehydrogenase iron-sulfur subunit: Sputcn32_3438; succinate dehydrogenase subunit C: Sputcn32_3440, Sputcn32_3441.

## Other genes on the map
* Sputcn32_1072: NADH dehydrogenase [K03885; EC 1.6.5.9]
* Sputcn32_1242: FAD-dependent pyridine nucleotide-disulphide oxidoreductase [K03885; EC 1.6.5.9]
* Sputcn32_3276: ubiquinol-cytochrome c reductase, iron-sulfur subunit [K00411; EC 7.1.1.8]
* Sputcn32_3275: Cytochrome b/b6, N-terminal domain [K00412]
* Sputcn32_3274: cytochrome c1 [K00413]
* Sputcn32_3789: protoheme IX farnesyltransferase [K02257; EC 2.5.1.141]
* Sputcn32_3862: protoheme IX farnesyltransferase [K02257; EC 2.5.1.141]
* Sputcn32_3861: cytochrome C oxidase subunit IV [K02300]
* Sputcn32_3785: cytochrome c oxidase, subunit III [K02276; EC 7.1.1.9]
* Sputcn32_3783: Cytochrome-c oxidase [K02274; EC 7.1.1.9]
* Sputcn32_3782: cytochrome c oxidase, subunit II [K02275; EC 7.1.1.9]
* Sputcn32_3784: cytochrome c oxidase assembly protein CtaG/Cox11 [K02258]
* Sputcn32_3788: cytochrome oxidase assembly [K02259; EC 1.17.99.9]
* Sputcn32_1959: cytochrome c oxidase, cbb3-type, subunit I [K00404; EC 7.1.1.9]
* Sputcn32_1958: cytochrome c oxidase, cbb3-type, subunit II [K00405]
* Sputcn32_1957: Cbb3-type cytochrome oxidase component [K00407]
* Sputcn32_1956: cytochrome c oxidase, cbb3-type, subunit III [K00406]
* Sputcn32_3860: cytochrome c oxidase, subunit III [K02299]
* Sputcn32_3859: Cytochrome-c oxidase [K02298; EC 7.1.1.3]
* Sputcn32_3858: ubiquinol oxidase, subunit II [K02297; EC 7.1.1.3]
* Sputcn32_0930: cytochrome bd ubiquinol oxidase, subunit I [K00425; EC 7.1.1.7]
* Sputcn32_2641: cytochrome bd ubiquinol oxidase, subunit I [K00425; EC 7.1.1.7]
* Sputcn32_0929: cytochrome d ubiquinol oxidase, subunit II [K00426; EC 7.1.1.7]
* Sputcn32_2640: cytochrome d ubiquinol oxidase, subunit II [K00426; EC 7.1.1.7]
* Sputcn32_2639: cyd operon protein YbgT [K00424; EC 7.1.1.7]
* Sputcn32_3958: ATP synthase F1, alpha subunit [K02111; EC 7.1.2.2, 7.2.2.1]
* Sputcn32_3956: ATP synthase F1, beta subunit [K02112; EC 7.1.2.2, 7.2.2.1]
* Sputcn32_3957: ATP synthase F1, gamma subunit [K02115]
* Sputcn32_3959: ATP synthase F1, delta subunit [K02113]
* Sputcn32_3955: ATP synthase F1, epsilon subunit [K02114]
* Sputcn32_3962: ATP synthase F0, A subunit [K02108]
* Sputcn32_3960: ATP synthase F0, B subunit [K02109]
* Sputcn32_3961: ATP synthase F0, C subunit [K02110]
* Sputcn32_0515: Inorganic diphosphatase [K15986; EC 3.6.1.1]
* Sputcn32_1733: Polyphosphate kinase [K00937; EC 2.7.4.1]

## Compounds on the reference map, across all species
H2O; ATP; NAD+; NADH; Oxygen; ADP; Orthophosphate; Diphosphate; Succinate; H+; Fumarate; Triphosphate

The pathway described above: Oxidative phosphorylation - Shewanella putrefaciens CN-32
KEGG pathway spc00190
Class: Metabolism > Energy metabolism

## Modules complete in this genome
* Fumarate reductase, prokaryotes (M00150)
* Cytochrome c oxidase, cbb3-type (M00156)
* Cytochrome bd ubiquinol oxidase (M00153)
* Succinate dehydrogenase, prokaryotes (M00149)
* Cytochrome bc1 complex respiratory unit (M00151)
* Cytochrome c oxidase, prokaryotes (M00155)
* Cytochrome o ubiquinol oxidase (M00417)
* F-type ATPase, prokaryotes and chloroplasts (M00157)
